Organism: Dictyostelium discoideum

Inferred computationally, by protein orthology, from the curated human pathway; names of forms and residue numbers follow that pathway's proteins.

Steps in order, forming a cycle whose starting point here is arbitrary:

1. PDH E1 decarboxylates PYR, transferring acetyl to DLAT
pdhC {N6-lipoyl-L-lysine at 259} + PYR + H+ => CO2 + pdhC {N6-lipoyl-L-lysine at 132, N6-lipoyl-L-lysine at 259}
Compartment: mitochondrial matrix
Catalysed by: PDH complex, pyruvate dehydrogenase (acetyl-transferring) activity (active unit: PDH E1) (EC 1.2.4.1)
Inhibited by: p-lipo-PDH
Where:
  PYR = pyruvate
  PDH complex = complex of 12 PDHX, 20 lipo-K132,K259-DLAT trimer, 22 PDH E1, 6 DLD dimer:2xFAD
  lipo-K132,K259-DLAT trimer = complex of 3 pdhC {N6-lipoyl-L-lysine at 259}
  PDH E1 = complex of 2 K+, 2 Mg2+, 2 PDHB, 2 TDP, 2 PDHA1,2
  TDP = thiamine(1+) diphosphate(3-)
  PDHA1,2 = any of PDHA1, PDHA2
  DLD dimer:2xFAD = complex of 2 DLD (lpd), 2 FAD
  p-lipo-PDH = complex of 6 aKADH E3 dimer, phosphorylated pyruvate dehydrogenase E1 complex, 12 PDHX, 20 lipo-K132,K259-DLAT trimer, 21 PDH E1
  aKADH E3 dimer = complex of 2 DLD:FAD
  DLD:FAD = complex of DLD (lpd), FAD
  phosphorylated pyruvate dehydrogenase E1 complex = complex of PDH E1, 2 TDP
References, PMID: 12651851, 21908116
Follows, from another pathway: FAHD1 dimer hydrolyses OA to PYR
Next: step 2

2. DLAT trimer transfers acetyl to CoA
CoA + pdhC {N6-lipoyl-L-lysine at 132, N6-lipoyl-L-lysine at 259} => Ac-CoA + pdhC {N6-lipoyl-L-lysine at 259}
Compartment: mitochondrial matrix
Catalysed by: PDH complex, dihydrolipoyllysine-residue acetyltransferase activity (active unit: pdhC {N6-lipoyl-L-lysine at 259}) (EC 2.3.1.12)
Inhibited by: pdhC
Where:
  CoA = coenzyme A(4-)
  Ac-CoA = acetyl-CoA(4-)
References, PMID: 3174635, 9045657, 16049940
Next: step 3

3. DLD dimer dehydrogenates dihydrolipoyl
pdhC {N6-lipoyl-L-lysine at 259} + NAD => pdhC {N6-lipoyl-L-lysine at 259} + H+ + NADH
Compartment: mitochondrial matrix
Catalysed by: PDH complex, dihydrolipoyl dehydrogenase (NADH) activity (active unit: DLD dimer:2xFAD) (EC 1.8.1.4)
References, PMID: 26456061, 28579060, 37701333, 15946682
Next: step 1

Participating genes (5): lpd, pdhA, pdhB, pdhC, pdhX

Name of the pathway: PDH complex synthesizes acetyl-CoA from PYR
Reactome R-DDI-9861559; GO: pyruvate decarboxylation to acetyl-CoA (GO:0006086)

Part of: Pyruvate metabolism

References, PMID: 33092611, 2188967, 11752427, 14638692, 15946682, 10679936, 20361979, 16049940, 15138885, 21908116